Lipopolysaccharide biosynthesis in Acinetobacter genomosp. 33YU

Class: Bacterial outer membrane biogenesis. Proteins placed by automatic annotation (unreviewed entries).

Member: 3-deoxy-8-phosphooctulonate synthase (EC 2.5.1.55). Genes: kdsA (AC058_09435, A0A1V2UVK4)
  D-arabinose 5-phosphate + phosphoenolpyruvate + H2O = 3-deoxy-alpha-D-manno-2-octulosonate-8-phosphate + phosphate [RHEA:14053]
Member: Kdo2-lipid IVA acyltransferase (EC 2.3.1.241). Genes: lpxL (AC058_08180, A0A1V2UYD0), lpxL (AC058_00920, A0A1V2V1Y3)
  an alpha-Kdo-(2->4)-alpha-Kdo-(2->6)-lipid IVA + a fatty acyl-[ACP] = an alpha-Kdo-(2->4)-alpha-Kdo-(2->6)-(acyl)-lipid IVA + holo-[ACP] [RHEA:69396]
